PlantSEED subsystem: Cardiolipin biosynthesis

Organism: Spirodela polyrhiza. PlantSEED functional roles with their genes and reactions; genes were assigned by protein similarity to curated Arabidopsis enzymes.

CDP-diacylglycerol--glycerol-3-phosphate 3-phosphatidyltransferase (EC 2.7.8.5)
  genes: Spipo22G0034100
  Glycerol-3-phosphate + CDP-1,2-dipalmitoylglycerol <=> CMP + H+ + 1,2-dipalmitoyl-phosphatidylglycerol-phosphate
  Glycerol-3-phosphate + CDP-1-18:1(9Z)-2-16:0-glycerol <=> CMP + H+ + phosphatidylglycerophosphate (1-18:1(9Z), 2-16:1)
Cardiolipin synthetase (EC 2.7.8.-)
  genes: Spipo14G0051000
  CDPDIACYLGLYCEROL + L-1-PHOSPHATIDYL-GLYCEROL <=> CMP + H+ + CARDIOLIPIN

Class: Lipids

MetaCyc pathways covered: cardiolipin biosynthesis II